EMBL GEMs Melaminivora alkalimesophila CY1: Nucleotide Salvage Pathway
Organism: Melaminivora alkalimesophila CY1
75 reactions and 52 genes.
The model file names no subsystems; reactions are grouped by the subsystem or pathway that their identifiers have in BiGG, VMH, KEGG or MetaCyc, so a group may be only a fragment of its pathway.

reaction | equation | compartment | EC | gene rule | PMID
ADK1: Adenylate kinase | AMP + ATP ⇌ 2 ADP | cytosol | 2.7.4.3 | WP_019374615.1 | -
AMPN: AMP nucleosidase | AMP + H2O → Adenine + Alpha-D-Ribose 5-phosphate | cytosol | 3.2.2.4 | WP_019374471.1 | -
ADPT: Adenine phosphoribosyltransferase | Adenine + 5-Phospho-alpha-D-ribose 1-diphosphate → AMP + Diphosphate | cytosol | 2.4.2.8 | WP_019375059.1 | -
AP4AS: Ap4A synthetase | 2 ATP + H+ → P1,P4-Bis(5'-adenosyl) tetraphosphate + Diphosphate | cytosol | 2.7.7 | WP_019374244.1 | -
AP4AH: Ap4A hydrolase | P1,P4-Bis(5'-adenosyl) tetraphosphate + H2O → 2 ADP + 2 H+ | cytosol | 3.6.1.41 | WP_081501117.1 | -
ATPHs: ATP amine hydrolysis (spontaneous) | ATP + H+ + H2O → ITP + Ammonium | cytosol | 3.5.4.18 | none (spontaneous) | -
NTP10: Nucleoside-triphosphatase (ITP) | H2O + ITP → H+ + IDP + Phosphate | cytosol | 3.6.1.5 | WP_019373762.1 | -
NTPP9: Nucleoside triphosphate pyrophosphorylase (itp) | H2O + ITP → H+ + IMP + Diphosphate | cytosol | 3.6.1.8 | WP_040436003.1 | -
NTD11: 5'-nucleotidase (IMP) | H2O + IMP → Inosine + Phosphate | cytosol | 3.1.3.5 | WP_019373197.1 | -
INSH: Inosine hydrolase | H2O + Inosine → Hypoxanthine + D-Ribose | cytosol | 3.2.2.8 | - | -
HXAND: Hypoxanthine dehydrogenase | H2O + Hypoxanthine + NAD+ → H+ + NADH + Xanthine | cytosol | 1.17.1.4 | WP_019373056.1 | -
XAND: Xanthine dehydrogenase | H2O + NAD+ + Xanthine → H+ + NADH + Urate | cytosol | 1.17.1.4 | WP_019373056.1 | -
XPPT: Xanthine phosphoribosyltransferase | 5-Phospho-alpha-D-ribose 1-diphosphate + Xanthine → Diphosphate + Xanthosine 5'-phosphate | cytosol | 2.4.2.8 | WP_040435740.1 | -
NTD10: 5'-nucleotidase (XMP) | H2O + Xanthosine 5'-phosphate → Phosphate + Xanthosine | cytosol | 3.1.3.5 | WP_019373197.1 or WP_081501126.1 | -
XTSNH: Xanthosine hydrolase | H2O + Xanthosine → D-Ribose + Xanthine | cytosol | 3.2.2.1 | - | -
HXPRT: Hypoxanthine phosphoribosyltransferase (Hypoxanthine) | Hypoxanthine + 5-Phospho-alpha-D-ribose 1-diphosphate → IMP + Diphosphate | cytosol | 2.4.2.8 | WP_040435740.1 | -
PUNP6: Purine-nucleoside phosphorylase (Deoxyinosine) | Deoxyinosine + Phosphate ⇌ 2-Deoxy-D-ribose 1-phosphate + Hypoxanthine | cytosol | 2.4.2.4 | - | -
DURIPP: Deoxyuridine phosphorylase | Deoxyuridine + Phosphate ⇌ 2-Deoxy-D-ribose 1-phosphate + Uracil | cytosol | 2.4.2.4 | - | -
UPPRT: Uracil phosphoribosyltransferase | 5-Phospho-alpha-D-ribose 1-diphosphate + Uracil → Diphosphate + UMP | cytosol | 2.4.2.9 | WP_019373635.1 or WP_019374111.1 | -
NTD2: 5'-nucleotidase (UMP) | H2O + UMP → Phosphate + Uridine | cytosol | 3.1.3.5 | WP_019373197.1 or WP_019373743.1 or WP_081501126.1 | -
URIK2: Uridine kinase (GTP:Uridine) | GTP + Uridine → GDP + H+ + UMP | cytosol | 2.7.1.48 | - | -
UMPK: UMP kinase | ATP + UMP ⇌ ADP + UDP | cytosol | 2.7.4.4 | WP_019375328.1 | -
INSK: Insosine kinase | ATP + Inosine → ADP + H+ + IMP | cytosol | 2.7.1.73 | - | -
CSND: Cytosine deaminase | Cytosine + H+ + H2O → Ammonium + Uracil | cytosol | 3.5.4.1 | WP_011117151.1 or WP_019373168.1 or WP_051001522.1 or WP_081501048.1 | -
DGUNC: Diguanylate cyclase | 2 GTP → 2 Diphosphate + Cyclic diguanosine monophosphate | cytosol | - | WP_019373660.1 or WP_019373731.1 or WP_019374586.1 or WP_019374948.1 or WP_019375014.1 or WP_019375228.1 or WP_040436472.1 or WP_040436663.1 or WP_051001501.1 or WP_081501130.1 or WP_081501182.1 or WP_081501216.1 | -
GTPHs: GTP amine hydrolysis (spontaneous) | GTP + H+ + H2O → Ammonium + XTP | cytosol | - | none (spontaneous) | -
NTPP11: Nucleoside triphosphate pyrophosphorylase (xtp) | H2O + XTP → H+ + Diphosphate + Xanthosine 5'-phosphate | cytosol | 3.6.1.66 | WP_040436003.1 | -
GUAD: Guanine deaminase | Guanine + H+ + H2O → Ammonium + Xanthine | cytosol | 3.5.4.3 | WP_019373576.1 or WP_075806991.1 | -
GUAPRT: Guanine phosphoribosyltransferase | Guanine + 5-Phospho-alpha-D-ribose 1-diphosphate → GMP + Diphosphate | cytosol | 2.4.2.8 | WP_040435740.1 | -
GK1: Guanylate kinase (GMP:ATP) | ATP + GMP ⇌ ADP + GDP | cytosol | 2.7.4.8 | WP_019373303.1 | -
NTD9: 5'-nucleotidase (GMP) | GMP + H2O → Guanosine + Phosphate | cytosol | 3.1.3.5 | WP_019373197.1 or WP_081501126.1 | -
LDGUNPD: Linear diguanylate phosphodiesterase | H2O + 5-Phosphoguanylyl(3->5)guanosine → 2 GMP + H+ | cytosol | - | - | -
NDPK1: Nucleoside-diphosphate kinase (ATP:GDP) | ATP + GDP ⇌ ADP + GTP | cytosol | 2.7.4.6 | WP_019372602.1 | -
NDPK2: Nucleoside-diphosphate kinase (ATP:UDP) | ATP + UDP ⇌ ADP + UTP | cytosol | 2.7.4.6 | WP_019372602.1 | -
RNTR4: Ribonucleoside triphosphate reductase  UTP | Reduced thioredoxin + UTP → DUTP + H2O + Oxidized thioredoxin | cytosol | 1.17.4.2 | WP_019375297.1 | -
DUTPDP: DUTP diphosphatase | DUTP + H2O → DUMP + H+ + Diphosphate | cytosol | 3.6.1.23 | WP_019372983.1 | -
NTD1: 5'-nucleotidase (dUMP) | DUMP + H2O → Deoxyuridine + Phosphate | cytosol | 3.1.3.89 | WP_019373197.1 or WP_019373743.1 or WP_081501126.1 | -
DURIK1: Deoxyuridine kinase (ATP:Deoxyuridine) | ATP + Deoxyuridine → ADP + DUMP + H+ | cytosol | 2.7.1.21 | - | -
TMDS: Thymidylate synthase | DUMP + 5,10-Methylenetetrahydrofolate → 7,8-Dihydrofolate + DTMP | cytosol | 2.1.1.45 | WP_040435715.1 | -
DTMPK: DTMP kinase | ATP + DTMP ⇌ ADP + DTDP | cytosol | 2.7.4.9 | WP_019373945.1 | -
NDPK4: Nucleoside-diphosphate kinase (ATP:dTDP) | ATP + DTDP ⇌ ADP + DTTP | cytosol | 2.7.4.6 | WP_019372602.1 | -
NTD5: 5'-nucleotidase (dTMP) | DTMP + H2O → Phosphate + Thymidine | cytosol | 3.1.3.89 | WP_019373197.1 or WP_019373743.1 or WP_081501126.1 | -
TMDK1: Thymidine kinase (ATP:thymidine) | ATP + Thymidine → ADP + DTMP + H+ | cytosol | 2.7.1.21 | - | -
URIDK2r: Uridylate kinase (dUMP) | ATP + DUMP ⇌ ADP + DUDP | cytosol | 2.7.4.9 | WP_019375328.1 | -
NDPK6: Nucleoside-diphosphate kinase (ATP:dUDP) | ATP + DUDP ⇌ ADP + DUTP | cytosol | 2.7.4.6 | WP_019372602.1 | -
NNATr: Nicotinate-nucleotide adenylyltransferase | ATP + H+ + Nicotinate D-ribonucleotide ⇌ Deamino-NAD+ + Diphosphate | cytosol | 2.7.7.18 | WP_019373698.1 | -
NTD12: 5'-nucleotidase (dIMP) | DIMP + H2O → Deoxyinosine + Phosphate | cytosol | - | WP_019373197.1 | -
NTD3: 5'-nucleotidase (dCMP) | DCMP + H2O → Deoxycytidine + Phosphate | cytosol | 3.1.3.89 | WP_019373197.1 or WP_081501126.1 | -
NTD4: 5'-nucleotidase (CMP) | CMP + H2O → Cytidine + Phosphate | cytosol | 3.1.3.91 | WP_019373197.1 or WP_081501126.1 | -
NTD7: 5'-nucleotidase (AMP) | AMP + H2O → Adenosine + Phosphate | cytosol | 3.1.3.5 | WP_019373197.1 or WP_081501126.1 | -
ADA: Adenosine deaminase | Adenosine + H+ + H2O → Inosine + Ammonium | cytosol | 3.5.4.4 | WP_019375413.1 | -
ADNK1: Adenosine kinase | Adenosine + ATP → ADP + AMP + H+ | cytosol | 2.7.1.74 | WP_019373115.1 | -
NTP3: Nucleoside-triphosphatase (GTP) | GTP + H2O → GDP + H+ + Phosphate | cytosol | 3.6.5.6 | WP_019373762.1 | -
NTPP2: Nucleoside triphosphate pyrophosphorylase (gtp) | GTP + H2O → GMP + H+ + Diphosphate | cytosol | 3.6.1.8 | WP_040436449.1 | -
RNDR1: Ribonucleoside-diphosphate reductase (ADP) | ADP + Reduced thioredoxin → DADP + H2O + Oxidized thioredoxin | cytosol | 1.17.4.1 | WP_019374318.1 or WP_019374505.1 or WP_019374784.1 or (WP_019373112.1 and WP_019373113.1) | -
DADK: Deoxyadenylate kinase | ATP + DAMP ⇌ ADP + DADP | cytosol | 2.7.4.3 | WP_019374422.1 or WP_019374615.1 | -
NDPK8: Nucleoside-diphosphate kinase (ATP:dADP) | ATP + DADP ⇌ ADP + DATP | cytosol | 2.7.4.6 | WP_019372602.1 | -
NTPP5: Nucleoside triphosphate pyrophosphorylase (datp) | DATP + H2O → DAMP + H+ + Diphosphate | cytosol | 3.6.1.19 | WP_019375199.1 | -
NTD6: 5'-nucleotidase (dAMP) | DAMP + H2O → Deoxyadenosine + Phosphate | cytosol | 3.1.3.89 | WP_019373197.1 or WP_081501126.1 | -
DADA: Deoxyadenosine deaminase | Deoxyadenosine + H+ + H2O → Deoxyinosine + Ammonium | cytosol | 3.5.4.4 | WP_019375413.1 | -
RNDR2: Ribonucleoside-diphosphate reductase (GDP) | GDP + Reduced thioredoxin → DGDP + H2O + Oxidized thioredoxin | cytosol | 1.17.4.1 | WP_019374318.1 or WP_019374505.1 or WP_019374784.1 or (WP_019373112.1 and WP_019373113.1) | -
DGK1: Deoxyguanylate kinase (dGMP:ATP) | ATP + DGMP ⇌ ADP + DGDP | cytosol | 2.7.4.8 | WP_019373303.1 | -
NDPK5: Nucleoside-diphosphate kinase (ATP:dGDP) | ATP + DGDP ⇌ ADP + DGTP | cytosol | 2.7.4.6 | WP_019372602.1 | -
NTPP1: Nucleoside triphosphate pyrophosphorylase (dgtp) | DGTP + H2O → DGMP + H+ + Diphosphate | cytosol | 3.6.1.19 | WP_040436449.1 | -
NTD8: 5'-nucleotidase (dGMP) | DGMP + H2O → Deoxyguanosine + Phosphate | cytosol | 3.1.3.89 | WP_019373197.1 or WP_081501126.1 | -
NTPTP1: Nucleoside triphosphate tripolyhydrolase | DGTP + H2O → Deoxyguanosine + Inorganic triphosphate | cytosol | 3.1.5.1 | WP_019374021.1 | -
RNDR4: Ribonucleoside-diphosphate reductase (UDP) | Reduced thioredoxin + UDP → DUDP + H2O + Oxidized thioredoxin | cytosol | 1.17.4.1 | WP_019374318.1 or WP_019374505.1 or WP_019374784.1 or (WP_019373112.1 and WP_019373113.1) | -
RNTR1: Ribonucleoside triphosphate reductase  ATP | ATP + Reduced thioredoxin → DATP + H2O + Oxidized thioredoxin | cytosol | 1.17.4.2 | WP_019375297.1 | -
RNTR2: Ribonucleoside triphosphate reductase  GTP | GTP + Reduced thioredoxin → DGTP + H2O + Oxidized thioredoxin | cytosol | 1.17.4.2 | WP_019375297.1 | -
DCTPD: DCTP deaminase | DCTP + H+ + H2O → DUTP + Ammonium | cytosol | 3.5.4.13 | WP_019373577.1 | -
NDPK3: Nucleoside-diphosphate kinase (ATP:CDP) | ATP + CDP ⇌ ADP + CTP | cytosol | 2.7.4.6 | WP_019372602.1 | -
NTP5: Nucleoside-triphosphatase (CTP) | CTP + H2O → CDP + H+ + Phosphate | cytosol | 3.6.1.5 | WP_019373762.1 | -
RNDR3: Ribonucleoside-diphosphate reductase (CDP) | CDP + Reduced thioredoxin → DCDP + H2O + Oxidized thioredoxin | cytosol | 1.17.4.1 | WP_019374318.1 or WP_019374505.1 or WP_019374784.1 or (WP_019373112.1 and WP_019373113.1) | -
NDPK7: Nucleoside-diphosphate kinase (ATP:dCDP) | ATP + DCDP ⇌ ADP + DCTP | cytosol | 2.7.4.6 | WP_019372602.1 | -
RNTR3: Ribonucleoside triphosphate reductase  CTP | CTP + Reduced thioredoxin → DCTP + H2O + Oxidized thioredoxin | cytosol | 1.17.4.2 | WP_019375297.1 | -